Organism: Physcomitrium patens
Source: MapMan bin assignment (MapMan 3, cosmoss V1.6)

Genes assigned to this bin (10):
Pp1s114_133V6.1, Pp1s114_133V6.2, Pp1s114_133V6.3, Pp1s137_79V6.1, Pp1s170_62V6.1, Pp1s1_726V6.1, Pp1s39_162V6.1, Pp1s9_78V6.1, Pp1s9_78V6.2, Pp1s9_78V6.3

MapMan bin: secondary metabolism > sulfur-containing > glucosinolates > degradation > myrosinase
Identifier: 16.5.1.3.1
Parent bin: secondary metabolism > sulfur-containing > glucosinolates > degradation
